KBase model GCF_000327485.1: Peptidoglycan biosynthesis
Organism: Methanoregula formicica SMSP
5 reactions and 1 gene.
The model file names no subsystems; reactions are grouped by the subsystem or pathway that their identifiers have in BiGG, VMH, KEGG or MetaCyc, so a group may be only a fragment of its pathway.

1. Undecaprenyl-diphospho-N-acetylmuramoyl-(N-acetylglucosamine)-L-alanyl-gamma-D-glutamyl-L-lysyl-D-alanyl-D-alanine:ammonia ligase (ADP-forming) (rxn03407_c0), EC 6.3.5.-
   ATP + NH3 + Undecaprenyl-diphospho-N-acetylmuramoyl-(N-acetylglucosamine)-L-alanyl-gamma-D-glutamyl-L-lysyl-D-alanyl-D-alanine -> ADP + Phosphate + H+ + Undecaprenyl-diphospho-N-acetylmuramoyl-(N-acetylglucosamine)-L-alanyl-D-isoglutaminyl-L-lysyl-D-alanyl-D-alanine  (cytosol)
   Genes: glnA and glnA

2. Undecaprenyl-diphosphate phosphohydrolase (rxn03901_c0), EC 3.6.1.27
   H2O + Bactoprenyl diphosphate -> Phosphate + 2 H+ + Undecaprenylphosphate  (cytosol)

3. UDP-N-acetylmuramoyl-L-alanyl-gamma-D-glutamyl-meso-2,6-diaminopimeloyl-D-alanyl-D-alanine:undecaprenyl-phosphate phospho-N-acetylmuramoyl-pentapeptide-transferase (rxn03904_c0), EC 2.7.8.13
   Undecaprenylphosphate + UDP-N-acetylmuramoyl-L-alanyl-D-glutamyl-6-carboxy-L-lysyl-D-alanyl- D-alanine -> UMP + Undecaprenyl-diphospho-N-acetylmuramoyl-L-alanyl-D-glutamyl-meso-2-6-diaminopimeloyl-D-alanyl-D-alanine  (cytosol)

4. UDP-N-acetyl-D-glucosamine:undecaprenyl-diphospho-N-acetylmuramoyl-L-alanyl-gamma-D-glutamyl-meso-2,6-diaminopimeloyl-D-alanyl-D-alanine 4-beta-N-acetylglucosaminlytransferase (rxn03408_c0), EC 2.4.1.227
   UDP-N-acetylglucosamine + Undecaprenyl-diphospho-N-acetylmuramoyl-L-alanyl-D-glutamyl-meso-2-6-diaminopimeloyl-D-alanyl-D-alanine -> UDP + Undecaprenyl-diphospho-N-acetylmuramoyl--N-acetylglucosamine-L-ala-D-glu-meso-2-6-diaminopimeloyl-D-ala-D-ala  (cytosol)

5. Undecaprenyl-diphospho-N-acetylmuramoyl-(N-acetylglucosamine)- (rxn03409_c0), EC 6.3.1.2
   ATP + NH3 + Undecaprenyl-diphospho-N-acetylmuramoyl--N-acetylglucosamine-L-ala-D-glu-meso-2-6-diaminopimeloyl-D-ala-D-ala -> ADP + Phosphate + H+ + Undecaprenyl-diphospho-N-acetylmuramoyl-(N-acetylglucosamine)-L-alanyl-D-glutaminyl-meso-2,6-diaminopimeloyl-D-alanyl-D-alanine  (cytosol)
   Genes: glnA and glnA